Wybutosine-tRNA(Phe) biosynthesis in Puccinia graminis f. sp. tritici

Class: tRNA modification. Proteins placed by automatic annotation (unreviewed entries).

Member: tRNA 4-demethylwyosine synthase (AdoMet-dependent) (EC 4.1.3.44). Genes: PGT21_025299 (A0A5B0MTA8)
  N(1)-methylguanosine(37) in tRNA(Phe) + pyruvate + S-adenosyl-L-methionine = 4-demethylwyosine(37) in tRNA(Phe) + 5'-deoxyadenosine + L-methionine + CO2 + H2O [RHEA:36347]
Member: tRNA(Phe) [7-(3-amino-3-carboxypropyl)wyosine(37)-O]-methyltransferase (EC 2.1.1.290); tRNA(Phe) {7-[3-amino-3-(methoxycarbonyl)propyl]wyosine(37)-N}-methoxycarbonyltransferase (EC 2.3.1.231). Genes: PPM2_2 (PGT21_037082, A0A5B0QQZ4), PPM2_1 (PGT21_036688, A0A5B0RJK6)
  7-[(3S)-3-amino-3-carboxypropyl]wyosine(37) in tRNA(Phe) + S-adenosyl-L-methionine = 7-[(3S)-(3-amino-3-methoxycarbonyl)propyl]wyosine(37) in tRNA(Phe) + S-adenosyl-L-homocysteine [RHEA:36903]
  7-[(3S)-(3-amino-3-methoxycarbonyl)propyl]wyosine(37) in tRNA(Phe) + S-adenosyl-L-methionine + CO2 = wybutosine(37) in tRNA(Phe) + S-adenosyl-L-homocysteine + 2 H(+) [RHEA:37119]
